Chloroalkane and chloroalkene degradation - Cellulomonas sp. H30R-01
KEGG pathway celh00625
Organism: Cellulomonas sp. H30R-01 (Prokaryotes > Bacteria > Actinomycetota > Cellulomonas)
Genes are placed on KEGG's reference pathway by orthology. The organism may not use every step.
Class: Metabolism > Xenobiotics biodegradation and metabolism

Reactions:
trans-3-Chloro-2-propene-1-ol => trans-3-Chloroallyl aldehyde. trans-3-Chloro-2-propene-1-ol + NAD+ <=> trans-3-Chloroallyl aldehyde + NADH + H+ (R05233, EC 1.1.1.1). Catalysed by acetaldehyde dehydrogenase / alcohol dehydrogenase: adhE (GXP71_01670).
cis-3-Chloro-2-propene-1-ol => cis-3-Chloroallyl aldehyde. cis-3-Chloro-2-propene-1-ol + NAD+ <=> cis-3-Chloroallyl aldehyde + NADH + H+ (R05234, EC 1.1.1.1). Catalysed by acetaldehyde dehydrogenase / alcohol dehydrogenase: adhE.
